Lysosome - Geothrix sp. PMB-07
KEGG pathway gep04142
Organism: Geothrix sp. PMB-07 (Prokaryotes > Bacteria > Acidobacteriota > Geothrix)
The steps and any description are KEGG's general ones. This genome's genes are matched to them by orthology.
Only part of this genome's gene assignments is listed here.
Class: Cellular Processes > Transport and catabolism

## Genes
* Q9293_08905: family 20 glycosylhydrolase [K12373; EC 3.2.1.52]
* Q9293_06900: TMEM175 family protein [K24915]
